Protein homeostasis > ubiquitin-proteasome system > ubiquitin-fold protein conjugation > ubiquitin conjugation (ubiquitylation) > ubiquitin-ligase E3 activities > RING-domain E3 ligase activities > E3 ubiquitin ligase (BRG)
Oryza sativa ssp. indica, MapMan bin assignment (PLAZA 5.0)

Identifier: 19.2.2.1.4.3.11
Parent bin: Protein homeostasis > ubiquitin-proteasome system > ubiquitin-fold protein conjugation > ubiquitin conjugation (ubiquitylation) > ubiquitin-ligase E3 activities > RING-domain E3 ligase activities

Genes assigned to this bin (1):
- OsR498G0306759300.01
